# Protein biosynthesis > ribosome biogenesis > small ribosomal subunit (SSU) > SSU processome > pre-40S ribosomal subunit nuclear assembly > assembly factor (NOC4)

Organism: Quercus lobata
Source: MapMan bin assignment (PLAZA 5.0)

Genes assigned to this bin (1):
- EMB2762 (CCAAT-binding factor)

Identifier: 17.1.3.2.1.13
Parent bin: Protein biosynthesis > ribosome biogenesis > small ribosomal subunit (SSU) > SSU processome > pre-40S ribosomal subunit nuclear assembly
